A KEGG organism pathway
Organism: Heterocephalus glaber (naked mole-rat) (Eukaryotes > Animals > Mammals > Rodents)
Genes are placed on KEGG's reference pathway by orthology. The organism may not use every step.

## Interactions and regulation (reference wiring, genes placed by orthology)
ATP inhibits Trpm4 and Abcc8.
Calcium cation activates Camk2d group (Camk2d, Camk2g, Camk2b, Camk2a).
Gcg activates Glp1r.
Glp1r activates Gnas/101705689 [GNAS].
Gnas/101705689 [GNAS] activates Adcy1 group (Adcy1, Adcy2, Adcy3, Adcy4, Adcy5, Adcy6, Adcy7, Adcy8, Adcy9).
Adcy1 group activates 3',5'-Cyclic AMP.
3',5'-Cyclic AMP activates Prkaca/Prkacb and Rapgef4.
Prkaca/Prkacb activates Creb1 group (Creb1, Atf2, Atf4, Creb3l1, Creb3l4, Creb3l2, Creb3l3, Creb3, Creb5, Atf6b), Cacna1c group (Cacna1c, Cacna1d, Cacna1f, Cacna1s), Pdx1 and Itpr3.
Prkaca/Prkacb inhibits Abcc8.
Pdx1 induces expression of Ins.
Creb1 group induces expression of Ins.
Rapgef4 activates the complex of Rims2 + Pclo and Ryr2.
Rapgef4 inhibits Abcc8.
The complex of Rims2 + Pclo activates Rab3a.
Gip activates Gpr119.
Gpr119 activates Gnas/101705689 [GNAS].
Adcyap1 activates Adcyap1r1.
Adcyap1r1 activates Gnas/101705689 [GNAS] and Gnaq/Gna11.
Gnaq/Gna11 activates Plcb4 group (Plcb4, Plcb3, Plcb2, Plcb1).
Plcb4 group activates D-myo-Inositol 1,4,5-trisphosphate and Diacylglycerol.
D-myo-Inositol 1,4,5-trisphosphate activates Itpr3.
Diacylglycerol activates Prkca/Prkcb/Prkcg.
Cck activates Cckar.
Cckar activates Gnaq/Gna11.
Acetylcholine activates Chrm3.
Chrm3 activates Gnaq/Gna11.
Fatty acid activates Ffar1.
Ffar1 activates Gnaq/Gna11.

## Genes
Atp1a1 (101697634): ATPase Na+/K+ transporting subunit alpha 1 [K01539; EC 7.2.2.13]
Atp1a4 (101721060): ATPase Na+/K+ transporting subunit alpha 4 [K01539; EC 7.2.2.13]
Atp1a3 (101721146): ATPase Na+/K+ transporting subunit alpha 3 [K01539; EC 7.2.2.13]
Atp1a2 (101721770): ATPase Na+/K+ transporting subunit alpha 2 [K01539; EC 7.2.2.13]
Atp1b3 (101697891): ATPase Na+/K+ transporting subunit beta 3 [K01540]
Atp1b1 (101701102): ATPase Na+/K+ transporting subunit beta 1 [K01540]
Atp1b2 (101701421): ATPase Na+/K+ transporting subunit beta 2 [K01540]
Atp1b4 (101709990): ATPase Na+/K+ transporting family member beta 4 [K01540]
Prkca (101716044): protein kinase C alpha [K02677; EC 2.7.11.13]
Chrm3 (101718361): cholinergic receptor muscarinic 3 [K04131]
Cckar (101726254): cholecystokinin A receptor [K04194]
Ffar1 (101697043): free fatty acid receptor 1 [K04325]
Prkaca (101707235): protein kinase cAMP-activated catalytic subunit alpha [K04345; EC 2.7.11.11]
Prkacb (101721558): protein kinase cAMP-activated catalytic subunit beta [K04345; EC 2.7.11.11]
Rapgef4 (101706913): Rap guanine nucleotide exchange factor 4 [K04351]
Atf4 (101724287): activating transcription factor 4 [K04374]
Atf2 (101717365): activating transcription factor 2 [K04450]
Camk2d (101711305): calcium/calmodulin dependent protein kinase II delta [K04515; EC 2.7.11.17]
Camk2g (101713923): calcium/calmodulin dependent protein kinase II gamma [K04515; EC 2.7.11.17]
Camk2b (101718749): calcium/calmodulin dependent protein kinase II beta [K04515; EC 2.7.11.17]
Camk2a (101722229): calcium/calmodulin dependent protein kinase II alpha [K04515; EC 2.7.11.17]
Ins (101719971): insulin [K04526]
Stx1a (101701572): syntaxin 1A [K04560]
Glp1r (101698726): glucagon like peptide 1 receptor [K04581]
Adcyap1r1 (101713524): ADCYAP receptor type I [K04587]
101705689: guanine nucleotide-binding protein G(s) subunit alpha isoforms short [K04632]
Gnas (101716905): GNAS complex locus [K04632]
Gnaq (101715420): G protein subunit alpha q [K04634]
Gna11 (101722520): G protein subunit alpha 11 [K04635]
Cacna1c (101717129): calcium voltage-gated channel subunit alpha1 C [K04850]
Cacna1d (101714832): calcium voltage-gated channel subunit alpha1 D [K04851]
Cacna1f (101722090): calcium voltage-gated channel subunit alpha1 F [K04853]
Cacna1s (101726232): calcium voltage-gated channel subunit alpha1 S [K04857]
Kcnma1 (101726007): potassium large conductance calcium-activated channel subfamily M alpha member 1 [K04936]
Kcnmb1 (101704020): potassium large conductance calcium-activated channel subfamily M beta member 1 [K04937]
Kcnmb2 (101709984): potassium large conductance calcium-activated channel subfamily M beta member 2 [K04938]
Kcnmb3 (101712289): potassium large conductance calcium-activated channel subfamily M beta member 3 [K04939]
Kcnmb4 (101721804): potassium large conductance calcium-activated channel subfamily M beta member 4 [K04941]
Kcnn1 (101717556): potassium intermediate/small conductance calcium-activated channel subfamily N member 1 [K04942]
Kcnn2 (101725711): potassium calcium-activated channel subfamily N member 2 [K04943]
Kcnn3 (101721013): potassium intermediate/small conductance calcium-activated channel subfamily N member 3 [K04944]
Kcnn4 (101708226): potassium intermediate/small conductance calcium-activated channel subfamily N member 4 [K04945]
Itpr3 (101706978): inositol 1,4,5-trisphosphate receptor type 3 [K04960]
Ryr2 (101703865): ryanodine receptor 2 [K04962]
Trpm4 (101707093): transient receptor potential cation channel subfamily M member 4 [K04979]
Kcnj11 (101705172): potassium inwardly-rectifying channel subfamily J member 11 [K05004]
Abcc8 (101705546): ATP-binding cassette subfamily C (CFTR/MRP) member 8 [K05032]
Cck (101719515): cholecystokinin [K05226]
Gip (101707057): gastric inhibitory polypeptide [K05258]
Gcg (101722590): glucagon [K05259]
Adcyap1 (101722329): adenylate cyclase activating polypeptide 1 [K05262]
Kcnu1 (101722235): potassium large conductance calcium-activated channel subfamily M alpha member 3 [K05274]
Plcb4 (101696454): phospholipase C beta 4 [K05858; EC 3.1.4.11]
Plcb3 (101697744): phospholipase C beta 3 [K05858; EC 3.1.4.11]
Plcb2 (101708380): phospholipase C beta 2 [K05858; EC 3.1.4.11]
Plcb1 (101725860): phospholipase C beta 1 [K05858; EC 3.1.4.11]
Creb1 (101712503): cAMP responsive element binding protein 1 [K05870]
Slc2a1 (101697875): solute carrier family 2 member 1 [K07299]
Slc2a2 (101699012): solute carrier family 2 member 2 [K07593]
Pdx1 (101715013): pancreatic and duodenal homeobox 1 [K07594]
Rab3a (101720450): RAB3A, member RAS oncogene family [K07882]
Adcy1 (101711366): adenylate cyclase 1 [K08041; EC 4.6.1.1]
Adcy2 (101718304): adenylate cyclase 2 [K08042; EC 4.6.1.1]
Adcy3 (101713887): adenylate cyclase 3 [K08043; EC 4.6.1.1]
Adcy4 (101719464): adenylate cyclase 4 [K08044; EC 4.6.1.1]
Adcy5 (101702436): adenylate cyclase 5 [K08045; EC 4.6.1.1]
Adcy6 (101698189): adenylate cyclase 6 [K08046; EC 4.6.1.1]
Adcy7 (101712483): adenylate cyclase 7 [K08047; EC 4.6.1.1]
Adcy8 (101698293): adenylate cyclase 8 [K08048; EC 4.6.1.1]
Adcy9 (101714605): adenylate cyclase 9 [K08049; EC 4.6.1.1]
Gpr119 (101702708): G protein-coupled receptor 119 [K08424]
Creb5 (101703315): cAMP responsive element binding protein 5 [K09047]
Creb3l1 (101698748): cAMP responsive element binding protein 3 like 1 [K09048]
Creb3l4 (101706643): cAMP responsive element binding protein 3 like 4 [K09048]
Creb3l2 (101715715): cAMP responsive element binding protein 3 like 2 [K09048]
Creb3l3 (101716023): cAMP responsive element binding protein 3 like 3 [K09048]
Creb3 (101718447): cAMP responsive element binding protein 3 [K09048]
Atf6b (101715793): activating transcription factor 6 beta [K09049]
Gck (101721664): glucokinase [K12407; EC 2.7.1.2]
Vamp2 (101711585): vesicle associated membrane protein 2 [K13504]
Rims2 (101725156): regulating synaptic membrane exocytosis 2 [K15297]
Pclo (101709434): piccolo presynaptic cytomatrix protein [K16882]
Snap25 (101698805): synaptosome associated protein 25 [K18211]
Prkcb (101722702): protein kinase C beta [K19662; EC 2.7.11.13]
Prkcg (101698346): protein kinase C gamma [K19663; EC 2.7.11.13]

Name of this pathway: Insulin secretion - Heterocephalus glaber (naked mole-rat)
KEGG pathway hgl04911
Class: Organismal Systems > Endocrine system
